Phytyl-PP biosynthesis

Organism: Chondrus crispus
Source: Plant Reactome R-CCR-1119602; GO: phytyl diphosphate biosynthetic process (GO:0033521)

Inferred computationally, by protein orthology, from the curated rice pathway; names of forms and residue numbers follow that pathway's proteins.

Part of: Secondary metabolism

Steps in order:

Reaction 1: geranylgeranyl diphosphate+NADPH->dihydrogeranylgeranyl-PP+NADP+
geranylgeranyl diphosphate + NADPH => dihydrogeranylgeranyl-PP + NADP+
Compartment: plastid stroma
Catalyst: CHC_T00009478001, oxidoreductase activity, acting on the CH-CH group of donors, NAD or NADP as acceptor (EC 1.3.1)
Where:
  geranylgeranyl diphosphate = 2-trans,6-trans,10-trans-geranylgeranyl diphosphate
Followed by: step 2

Reaction 2: dihydrogeranylgeranyl-PP+NADPH->tetrahydrogeranylgeranyl-PP+NADP+
NADPH + dihydrogeranylgeranyl-PP => tetrahydrogeranylgeranyl-PP + NADP+
Compartment: plastid stroma
Catalyst: CHC_T00009478001, oxidoreductase activity, acting on the CH-CH group of donors, NAD or NADP as acceptor (EC 1.3.1)
Followed by: step 3

Reaction 3: tetrahydrogeranylgeranyl-PP+NADPH->phytyl-PP+NADP+
tetrahydrogeranylgeranyl-PP + NADPH => phytyl-PP + NADP+
Compartment: plastid stroma
Catalyst: CHC_T00009478001, oxidoreductase activity, acting on the CH-CH group of donors, NAD or NADP as acceptor (EC 1.3.1)
Where:
  phytyl-PP = (E)-3,7,11,15-tetramethylhexadec-2-en-1-yl diphosphate

Participating genes (1): CHC_T00009478001